Propanoate degradation in Vreelandella nanhaiensis

Class: Organic acid metabolism. Proteins placed by automatic annotation (unreviewed entries).

Member: aconitate hydratase (EC 4.2.1.3); 2-methylisocitrate dehydratase (EC 4.2.1.99). Genes: acnB (ELY38_12400, A0A433KKZ9)
  citrate = D-threo-isocitrate [RHEA:10336]
  (2S,3R)-3-hydroxybutane-1,2,3-tricarboxylate = 2-methyl-cis-aconitate + H2O [RHEA:17941]
Member: methylisocitrate lyase (EC 4.1.3.30). Genes: prpB (ELY38_14480, A0A433KJS5)
  (2S,3R)-3-hydroxybutane-1,2,3-tricarboxylate = pyruvate + succinate [RHEA:16809]
Member: 2-methylcitrate dehydratase (EC 4.2.1.79). Genes: prpD (ELY38_14460, A0A3S0Y4F1)
  (2S,3S)-2-methylcitrate = 2-methyl-cis-aconitate + H2O [RHEA:17725]
